Organism: Digitaria exilis
Source: MapMan bin assignment (PLAZA 5.0)

Genes assigned to this bin (4):
Dexi9A01G0006280, Dexi9B01G0044480, Dexi9A01G0045220, Dexi9B01G0005970

MapMan bin: Amino acid metabolism > biosynthesis > glutamate family > histidine > histidinol dehydrogenase
Identifier: 4.1.1.2.9
Parent bin: Amino acid metabolism > biosynthesis > glutamate family > histidine
